# Folate biosynthesis - Neorickettsia findlayensis
KEGG pathway nef00790
Organism: Neorickettsia findlayensis (Prokaryotes > Bacteria > Alphaproteobacteria > Neorickettsia)
Derived from the reference map by orthology, which does not show that the pathway is active here.
Class: Metabolism > Metabolism of cofactors and vitamins

Reactions
* GTP => Formamidopyrimidine nucleoside triphosphate. GTP + H2O <=> Formamidopyrimidine nucleoside triphosphate (R00428, EC 3.5.4.16). Catalysed by GTP cyclohydrolase IA: GP480_02385.
* Formamidopyrimidine nucleoside triphosphate => 2,5-Diaminopyrimidine nucleoside triphosphate. Formamidopyrimidine nucleoside triphosphate + H2O <=> 2,5-Diaminopyrimidine nucleoside triphosphate + Formate (R05046, EC 3.5.4.16). Catalysed by GTP cyclohydrolase IA: GP480_02385.
* 2,5-Diaminopyrimidine nucleoside triphosphate <=> 2,5-Diamino-6-(5'-triphosphoryl-3',4'-trihydroxy-2'-oxopentyl)-amino-4-oxopyrimidine (R05048, EC 3.5.4.16). Catalysed by GTP cyclohydrolase IA: GP480_02385.
* 2,5-Diamino-6-(5'-triphosphoryl-3',4'-trihydroxy-2'-oxopentyl)-amino-4-oxopyrimidine => 7,8-Dihydroneopterin 3'-triphosphate. 7,8-Dihydroneopterin 3'-triphosphate + H2O <=> 2,5-Diamino-6-(5'-triphosphoryl-3',4'-trihydroxy-2'-oxopentyl)-amino-4-oxopyrimidine (R04639, EC 3.5.4.16). Catalysed by GTP cyclohydrolase IA: GP480_02385.
* 6-(Hydroxymethyl)-7,8-dihydropterin => 6-Hydroxymethyl-7,8-dihydropterin diphosphate. ATP + 6-(Hydroxymethyl)-7,8-dihydropterin <=> AMP + 6-Hydroxymethyl-7,8-dihydropterin diphosphate (R03503, EC 2.7.6.3). Catalysed by 2-amino-4-hydroxy-6-hydroxymethyldihydropteridine diphosphokinase: folK (GP480_01950).
* 6-(Hydroxymethyl)-7,8-dihydropterin => Dihydropteroate. 6-(Hydroxymethyl)-7,8-dihydropterin + 4-Aminobenzoate <=> Dihydropteroate + H2O (R03066, EC 2.5.1.15). Catalysed by dihydropteroate synthase: folP (GP480_01945).
* 6-Hydroxymethyl-7,8-dihydropterin diphosphate => Dihydropteroate. 6-Hydroxymethyl-7,8-dihydropterin diphosphate + 4-Aminobenzoate <=> Diphosphate + Dihydropteroate (R03067, EC 2.5.1.15). Catalysed by dihydropteroate synthase: folP.
* Dihydropteroate => Dihydrofolate. ATP + Dihydropteroate + L-Glutamate <=> ADP + Orthophosphate + Dihydrofolate (R02237, EC 6.3.2.12, 6.3.2.17). Catalysed by dihydrofolate synthase / folylpolyglutamate synthase: GP480_02910.
* GTP => 2,5-Diamino-6-(5-phospho-D-ribosylamino)pyrimidin-4(3H)-one. GTP + 4 H2O <=> Formate + 2,5-Diamino-6-(5-phospho-D-ribosylamino)pyrimidin-4(3H)-one + 2 Orthophosphate (R00425, EC 3.5.4.25). Catalysed by GTP cyclohydrolase II: ribA (GP480_03030).
* Tetrahydrofolate <=> THF-L-glutamate. ATP + Tetrahydrofolate + L-Glutamate <=> ADP + Orthophosphate + THF-L-glutamate (R00942, EC 6.3.2.17). Catalysed by dihydrofolate synthase / folylpolyglutamate synthase: GP480_02910.
* THF-polyglutamate <=> THF-polyglutamate. ATP + THF-polyglutamate(n) + L-Glutamate <=> ADP + Orthophosphate + THF-polyglutamate(n+1) (R04241, EC 6.3.2.17). Catalysed by dihydrofolate synthase / folylpolyglutamate synthase: GP480_02910.
